RNA polymerase - Acholeplasma laidlawii
KEGG pathway acl03020
Organism: Acholeplasma laidlawii (Prokaryotes > Bacteria > Mycoplasmatota > Acholeplasma)
Derived from the reference map by orthology, which does not show that the pathway is active here.
Class: Genetic Information Processing > Transcription

[Genes]
* rpoB (ACL_0171): DNA-directed RNA polymerase, subunit beta [K03043; EC 2.7.7.6]
* rpoC (ACL_0172): DNA-directed RNA polymerase, subunit beta-prime [K03046; EC 2.7.7.6]
* rpoA (ACL_0114): DNA-directed RNA polymerase, alpha subunit [K03040; EC 2.7.7.6]
* rpoZ (ACL_0305): DNA-directed RNA polymerase subunit omega [K03060; EC 2.7.7.6]
* ACL_1399: hypothetical protein [K03048]
